Spermidine biosynthesis in Ameyamaea chiangmaiensis

Class: Amine and polyamine biosynthesis. Proteins placed by automatic annotation (unreviewed entries).

Sub-pathway: spermidine from putrescine
Step 1 of 1: spermidine synthase (EC 2.5.1.16). Genes: speE (HUK82_08945, A0A850P9U0)
  S-adenosyl 3-(methylsulfanyl)propylamine + putrescine = S-methyl-5'-thioadenosine + spermidine + H(+) [RHEA:12721]
